Sulfate assimilation in Bifiguratus adelaidae

Class: Sulfur metabolism. Proteins placed by automatic annotation (unreviewed entries).

Member: adenylyl-sulfate kinase (EC 2.7.1.25); sulfate adenylyltransferase (EC 2.7.7.4). Genes: MET3 (BZG36_00378, A0A261Y7J9)
  adenosine 5'-phosphosulfate + ATP = 3'-phosphoadenylyl sulfate + ADP + H(+) [RHEA:24152]
  sulfate + ATP + H(+) = adenosine 5'-phosphosulfate + diphosphate [RHEA:18133]
